L-phenylalanine degradation in Drosophila mojavensis

Class: Amino-acid degradation. Proteins placed by automatic annotation (unreviewed entries).

Sub-pathway: acetoacetate and fumarate from L-phenylalanine
Step 1 of 6: phenylalanine 4-monooxygenase (EC 1.14.16.1). Genes: Dmoj\GI13137 (Dmoj_GI13137, B4KUN0)
  (6R)-L-erythro-5,6,7,8-tetrahydrobiopterin + L-phenylalanine + O2 = (4aS,6R)-4a-hydroxy-L-erythro-5,6,7,8-tetrahydrobiopterin + L-tyrosine [RHEA:20273]
Step 2 of 6: tyrosine transaminase (EC 2.6.1.5); aromatic-amino-acid transaminase (EC 2.6.1.57). Genes: Dmoj\GI15439 (Dmoj_GI15439, B4L2T7)
  L-tyrosine + 2-oxoglutarate = 3-(4-hydroxyphenyl)pyruvate + L-glutamate [RHEA:15093]
Step 4 of 6: homogentisate 1,2-dioxygenase (EC 1.13.11.5). Genes: Dmoj\GI20619 (Dmoj_GI20619, B4KHA9)
  homogentisate + O2 = 4-maleylacetoacetate + H(+) [RHEA:15449]
Step 5 of 6: maleylacetoacetate isomerase (EC 5.2.1.2). Genes: Dmoj\GI23597 (Dmoj_GI23597, B4K500)
  4-maleylacetoacetate = 4-fumarylacetoacetate [RHEA:14817]
Step 5 of 6: maleylacetoacetate isomerase (EC 5.2.1.2); glutathione transferase (EC 2.5.1.18). Genes: Dmoj\GI23596 (Dmoj_GI23596, B4K501)
  4-maleylacetoacetate = 4-fumarylacetoacetate [RHEA:14817]
  RX + glutathione = an S-substituted glutathione + a halide anion + H(+) [RHEA:16437]
Step 6 of 6: fumarylacetoacetase (EC 3.7.1.2). Genes: Dmoj\GI11418 (Dmoj_GI11418, B4KWJ9)
  4-fumarylacetoacetate + H2O = acetoacetate + fumarate + H(+) [RHEA:10244]
